Organism: Paenibacillus pinisoli. Proteins placed by automatic annotation (unreviewed entries).

Sub-pathway: D-ribose 5-phosphate from beta-D-ribopyranose
Step 2 of 2: ribokinase (EC 2.7.1.15). Genes: rbsK (D3P09_16455, A0A3A6PEH1), rbsK (D3P09_14860, A0A3A6PF55), rbsK (D3P09_16000, A0A3A6PGZ5), rbsK (D3P09_07355, A0A3A6PQ03), rbsK (D3P09_16035, A0A3A6PTD6), rbsK (D3P09_13025, A0A3A6PY31)
  D-ribose + ATP = D-ribose 5-phosphate + ADP + H(+) [RHEA:13697]

Pathway: D-ribose degradation (carbohydrate metabolism) in Paenibacillus pinisoli.
